A KEGG organism pathway
Organism: Desulfurococcus amylolyticus 1221n (Prokaryotes > Archaea > Thermoproteota > Desulfurococcus)
Derived from the reference map by orthology, which does not show that the pathway is active here.

[Reactions]
- (Indol-3-yl)acetamide => Indole-3-acetate. (Indol-3-yl)acetamide + H2O <=> Indole-3-acetate + Ammonia (R03096, EC 3.5.1.4). Catalysed by amidase: DKAM_0712.
- 2-Oxoadipate => Glutaryl-CoA. 2-Oxoadipate + CoA + NAD+ <=> Glutaryl-CoA + CO2 + NADH + H+ (R01933, EC 1.2.1.-). Catalysed by dihydrolipoyl dehydrogenase: DKAM_0296.
- Acetoacetyl-CoA => Acetyl-CoA. 2 Acetyl-CoA <=> CoA + Acetoacetyl-CoA (R00238, EC 2.3.1.9). Catalysed by acetyl-CoA C-acetyltransferase: DKAM_0661.

Name of this pathway: Tryptophan metabolism - Desulfurococcus amylolyticus 1221n
KEGG pathway dka00380
Class: Metabolism > Amino acid metabolism
